# Vang0332s00070 targets

Organism: Vigna angularis
Source: PlantRegMap
Method: promoter motif matches that lie in conserved elements or pass the FunTFBS conservation filter

Targets with a functional binding site (FunTFBS) (4):
Vang0022ss01210, Vang0380s00010, Vang0387s00310, Vang09g01770

Targets with a motif in a conserved element (10):
Vang0471s00140, Vang0134s00640, Vang11g03880, Vang09g08140, Vang04g00700, Vang07g08090, Vang06g01260, Vang04g14830, Vang0372s00190, Vang0032ss02410
